One subsystem of EMBL GEMs Agreia bicolorata VKM Ac 1804, a genome-scale metabolic model of Agreia bicolorata VKM Ac 1804: 14 reactions and 13 genes.
The model file names no subsystems; reactions are grouped by the subsystem or pathway that their identifiers have in BiGG, VMH, KEGG or MetaCyc, so a group may be only a fragment of its pathway.

- 2 H+ + H2O + N-Formimidoyl-L-glutamate → Ammonia + N-Formyl-L-glutamate in the cytosol. FORGLUIH (EC 3.5.3.13), no gene assigned.
- H2O + N-Formyl-L-glutamate → Formate + L-Glutamate + 2 H+ in the cytosol. N-Formyl-L-glutamate amidohydrolase (EC 3.5.1.68), no gene assigned.
- L-Glutamate + 3-(Imidazol-4-yl)-2-oxopropyl phosphate → 2-Oxoglutarate + L-Histidinol phosphate in the cytosol. Histidinol-phosphate transaminase (EC 2.6.1.9), encoded by WP_044443023.1 or WP_084606030.1.
- H2O + L-Histidinol phosphate → L-Histidinol + Phosphate in the cytosol. Histidinol-phosphatase (EC 3.1.3.15), encoded by WP_044440629.1.
- H2O + L-Histidinol + 2 NAD+ → 3 H+ + L-Histidine + 2 NADH in the cytosol. Histidinol dehydrogenase (EC 1.1.1.23), encoded by WP_044443243.1.
- L-Histidine → Ammonium + Urocanate in the cytosol. Histidase r (EC 4.3.1.3), encoded by WP_044439106.1 or WP_044439153.1.
- H2O + Urocanate → 4-Imidazolone-5-propanoate in the cytosol. Urocanase (EC 4.2.1.49), no gene assigned.
- ATP + Alpha-D-Ribose 5-phosphate ⇌ AMP + H+ + 5-Phospho-alpha-D-ribose 1-diphosphate in the cytosol. Phosphoribosylpyrophosphate synthetase (EC 2.7.6.1), encoded by WP_044439086.1.
- ATP + 5-Phospho-alpha-D-ribose 1-diphosphate → Diphosphate + 1-(5-Phosphoribosyl)-ATP in the cytosol. ATP phosphoribosyltransferase (EC 2.4.2.17), encoded by WP_044438369.1.
- H2O + 1-(5-Phosphoribosyl)-ATP → H+ + Diphosphate + 1-(5-Phosphoribosyl)-AMP in the cytosol. Phosphoribosyl-ATP pyrophosphatase (EC 3.6.1.31), encoded by WP_044438365.1 or WP_044438370.1.
- H2O + 1-(5-Phosphoribosyl)-AMP → 1-(5-Phosphoribosyl)-5-[(5-phosphoribosylamino)methylideneamino]imidazole-4-carboxamide in the cytosol. Phosphoribosyl-AMP cyclohydrolase (EC 3.5.4.19), encoded by WP_044438365.1.
- 1-(5-Phosphoribosyl)-5-[(5-phosphoribosylamino)methylideneamino]imidazole-4-carboxamide ⇌ 5-[(5-phospho-1-deoxyribulos-1-ylamino)methylideneamino]-1-(5-phosphoribosyl)imidazole-4-carboxamide in the cytosol. 1-(5-phosphoribosyl)-5-[(5-phosphoribosylamino)methylideneamino)imidazole-4-carboxamide isomerase (EC 5.3.1.16), encoded by WP_044443026.1.
- L-Glutamine + 5-[(5-phospho-1-deoxyribulos-1-ylamino)methylideneamino]-1-(5-phosphoribosyl)imidazole-4-carboxamide → 5-Amino-1-(5-Phospho-D-ribosyl)imidazole-4-carboxamide + D-erythro-1-(Imidazol-4-yl)glycerol 3-phosphate + L-Glutamate + H+ in the cytosol. Imidazole-glycerol-3-phosphate synthase (EC 4.1.3.-), encoded by WP_044438367.1.
- D-erythro-1-(Imidazol-4-yl)glycerol 3-phosphate → H2O + 3-(Imidazol-4-yl)-2-oxopropyl phosphate in the cytosol. Imidazoleglycerol-phosphate dehydratase (EC 4.2.1.19), encoded by WP_044443024.1.

Subsystem: Histidine metabolism